Chlorophyll a biosynthesis I

Organism: Olea europaea
Source: Plant Reactome R-OEU-1119412

Inferred computationally, by protein orthology, from the curated rice pathway; names of forms and residue numbers follow that pathway's proteins.

Parent pathway: Cofactor biosyntheses

Steps:

1. chlorophyllide a+phytyl-PP->chlorophyll a+diphosphate
Equation: chlorophyllide a + phytyl-PP → chlorophyll a + PPi
Location: plastid stroma
Catalyst: Homologues of chlorophyll synthetase (LOC_OS05G28200.1), chlorophyll synthetase activity (EC 2.5.1.62)
Where:
  phytyl-PP = (E)-3,7,11,15-tetramethylhexadec-2-en-1-yl diphosphate
  Homologues of chlorophyll synthetase (LOC_OS05G28200.1) = any of OE9A117717, OE9A003717, OE9A075465, OE9A103107

Participating genes (4): OE9A003717, OE9A075465, OE9A103107, OE9A117717